Pathway: Glyoxylate and dicarboxylate metabolism - Allocoprococcus comes
KEGG pathway ccom00630
Organism: Allocoprococcus comes (Prokaryotes > Bacteria > Clostridia > Allocoprococcus)
Derived from the reference map by orthology, which does not show that the pathway is active here.
Class: Metabolism > Carbohydrate metabolism

Reactions:
* Acetyl-CoA => Acetoacetyl-CoA. 2 Acetyl-CoA <=> CoA + Acetoacetyl-CoA (R00238, EC 2.3.1.9). Catalysed by acetyl-CoA C-acetyltransferase: I6K69_14485, I6K69_14500.
* 2-Phosphoglycolate => Glycolate. 2-Phosphoglycolate + H2O <=> Glycolate + Orthophosphate (R01334, EC 3.1.3.18). Catalysed by phosphoglycolate phosphatase: I6K69_00820, I6K69_14615, I6K69_16020.
* Glycine => L-Serine. 5,10-Methylenetetrahydrofolate + Glycine + H2O <=> Tetrahydrofolate + L-Serine (R00945, EC 2.1.2.1). Catalysed by glycine hydroxymethyltransferase: I6K69_14225.
* Glycine => Ammonia. Glycine + Tetrahydrofolate + NAD+ <=> 5,10-Methylenetetrahydrofolate + Ammonia + CO2 + NADH + H+ (R01221, EC 1.4.1.27). Catalysed by glycine cleavage system P protein (glycine dehydrogenase) subunit 1: gcvPA (I6K69_14240); glycine cleavage system P protein (glycine dehydrogenase) subunit 2: gcvPB (I6K69_14245); dihydrolipoyl dehydrogenase: lpdA (I6K69_14255); glycine cleavage system T protein (aminomethyltransferase): gcvT (I6K69_14230); glycine cleavage system H protein: gcvH (I6K69_14235).
* Acetyl-CoA + Oxaloacetate <=> Citrate. Citrate + CoA <=> Acetyl-CoA + H2O + Oxaloacetate (R00351, EC 2.3.3.1). Catalysed by citrate synthase: I6K69_06440, I6K69_10665.
* Citrate <=> cis-Aconitate. Citrate <=> cis-Aconitate + H2O (R01325, EC 4.2.1.3). Catalysed by aconitate hydratase: I6K69_09530, I6K69_14385.
* cis-Aconitate <=> Isocitrate. Isocitrate <=> cis-Aconitate + H2O (R01900, EC 4.2.1.3). Catalysed by aconitate hydratase: I6K69_09530, I6K69_14385.
* L-Glutamate => L-Glutamine. ATP + L-Glutamate + Ammonia <=> ADP + Orthophosphate + L-Glutamine (R00253, EC 6.3.1.2). Catalysed by glutamine synthetase: glnA (I6K69_05620), I6K69_13010, I6K69_13015.
* D-Glycerate => 2-Phospho-D-glycerate. D-Glycerate + ATP <=> 2-Phospho-D-glycerate + ADP (R08572, EC 2.7.1.165). Catalysed by glycerate 2-kinase: I6K69_15125.
* (R,R)-Tartaric acid <=> Oxaloacetate. (R,R)-Tartaric acid <=> Oxaloacetate + H2O (R00339, EC 4.2.1.32). Catalysed by L(+)-tartrate dehydratase alpha subunit: ttdA (I6K69_12480); L(+)-tartrate dehydratase beta subunit: ttdB (I6K69_12485).
* 4-Hydroxy-2-oxoglutarate <=> Pyruvate + Glyoxylate (R00470, EC 4.1.3.42). Catalysed by 2-dehydro-3-deoxyphosphogluconate aldolase / (4S)-4-hydroxy-2-oxoglutarate aldolase: eda (I6K69_12925).
* Ethylene glycol <=> Glycolaldehyde. Ethylene glycol + NAD+ <=> Glycolaldehyde + NADH + H+ (R01781, EC 1.1.1.77). Catalysed by lactaldehyde reductase: fucO (I6K69_04770).

Modules complete in this genome:
* Glycine cleavage system (M00621)
